One CAZy family.
Activities in Family: α-1,4-glucan synthase (EC 2.4.1.-); Pullulan synthase (EC 2.4.1.-); UDP-Glc glycogen synthase / starch synthase (EC 2.4.1.11); α-1,3-glucan synthase (EC 2.4.1.183); ADP-Glc glycogen synthase / starch synthase (EC 2.4.1.21); NDP-Glc: starch glucosyltransferase (EC 2.4.1.242);
Mechanism: Retaining
3D Structure Status: GT-B

Characterized enzymes:
MJ1606 (GlgA), EC 2.4.1.21 - Methanocaldococcus jannaschii DSM 2661; GenBank AAB99625.1; UniProt Q59001
UDP-Glc/ADP-Glc glycogen synthase (PAB2292), EC 2.4.1.11, 2.4.1.21 - Pyrococcus abyssi GE5; GenBank CAB49000.1; UniProt Q9V2J8; PDB 2BFW, 2BIS, 3FRO, 3L01, 5U09
UDP-Glc/ADP-Glc glycogen synthase (PF2044), EC 2.4.1.11, 2.4.1.21, 2.4.1.242 - Pyrococcus furiosus DSM 3638; GenBank AAL82168.1; UniProt Q8TZF1
UDP-Glc/ADP-Glc glycogen synthase (GlgA; Saci_1201), EC 2.4.1.11, 2.4.1.21, 2.4.1.242 - Sulfolobus acidocaldarius DSM 639; GenBank AAY80548.1; UniProt F2Z6E6, Q9HH97
glycogen synthase 1 (GlgA), EC 2.4.1.21 - Agrobacterium tumefaciens A348; GenBank AAD03474.1; UniProt P0A3F3, P39670; PDB 1RZU, 1RZV
glycogen synthase (GlgA;BSU30950), EC 2.4.1.21 - Bacillus subtilis subsp. subtilis str. 168; GenBank AAC00217.1; UniProt A0A6M3ZFX3, P39125
glycogen synthase (GlgA), EC 2.4.1.21 - Cereibacter sphaeroides; GenBank AAD53959.1; UniProt Q9RNH6
glycogen synthase (GlgA;b3429), EC 2.4.1.21 - Escherichia coli str. K-12 substr. MG1655; GenBank AAC76454.1; UniProt C3SPR7, P08323, P0A6U8; PDB 2QZS, 2R4T, 2R4U, 3COP, 3CX4, 3D1J, 3GUH
glycogen synthase (GlgA), EC 2.4.1.21 - Geobacillus stearothermophilus TRBE14; GenBank BAA19591.1; UniProt O08328
glycogen synthase, EC 2.4.1.21 - Martinezella tropici; GenBank CAC17472.1; UniProt Q9EUT5
glycogen synthetase (GlgA), EC 2.4.1.21 - Mesorhizobium loti; GenBank AAK58596.1; UniProt Q93QE6
glycogen synthase (GlgA), EC 2.4.1.21 - Thermus caldophilus; GenBank AAK60012.1; UniProt P58395
starch synthase I, EC 2.4.1.242 - Aegilops tauschii; GenBank AAF03557.1; UniProt Q9SQH0
granule-bound glycogen (starch) synthase, EC 2.4.1.242 - Antirrhinum majus; GenBank CAA06958.1; UniProt O82627
starch synthase III (Ss3;SsIII;At1g11720 (chloroplast) (AtSS3), EC 2.4.1.21 - Arabidopsis thaliana; GenBank AAD30251.1; UniProt F4IAG1, F4IAG2, Q9SAA5
starch synthase IV (SsIV;At4g18240) (AtSS4), EC 2.4.1.21 - Arabidopsis thaliana; GenBank CAA16796.1; UniProt A0A068FPX2, A0A654FQP4, O49727, Q0WVX5; PDB 6GNE
starch synthase II (Ss2;At3g01180) (AtSS2), EC 2.4.1.21 - Arabidopsis thaliana; GenBank AAF26156.1; UniProt A0A654F319, Q9MAC8, W8QNS2
starch synthase I (Ss1;At5g24300) (soluble) (AtSS1), EC 2.4.1.21 - Arabidopsis thaliana; GenBank AAM91082.1; UniProt Q0WV88, Q9FNF2, W8QN76
α-1,3-glucan synthase (Ags1), EC 2.4.1.183 - Aspergillus fumigatus; GenBank AAL28129.1; UniProt Q96UQ6
α-1,3-glucan synthase (AGS3;Afu1g15440), EC 2.4.1.183 - Aspergillus fumigatus Af293; GenBank EAL90874.1; UniProt Q4WRQ8
α-1,3-glucan synthase (AgsA;AN5885;ANID5885), EC 2.4.1.183 - Aspergillus nidulans FGSC A4; GenBank EAA58394.1; UniProt A0A1U8QMT9, C8UZW7, Q5B0P5
α-1,3-glucan synthase (AgsB;AN3307;ANID3307), EC 2.4.1.183 - Aspergillus nidulans FGSC A4; GenBank EAA63275.1; UniProt A0A1U8QXV9, C8VHZ4, Q5B823
α-1,3-glucan synthase (AgsA), EC 2.4.1.183 - Aspergillus niger N402; GenBank CAD88949.1; UniProt Q5GHS0
starch synthase, EC 2.4.1.242 - Astragalus membranaceus; GenBank AAC70779.1; UniProt Q9ZSQ5
α-glucan synthase 2 / pullulan synthase (AmAGS2), EC 2.4.1.- - Aureobasidium melanogenum P16; GenBank AYG85496.1
starch synthase (soluble), EC 2.4.1.21 - Chlamydomonas reinhardtii 137C; GenBank AAC17970.2; UniProt O64926
starch synthase (soluble), EC 2.4.1.21 - Chlamydomonas reinhardtii 137C; GenBank AAC17971.2; UniProt O64927
ADP-Glc: α-1,4-glucan-4-α-glucosyltransferase / starch synthase III (soluble), EC 2.4.1.21 - Chlamydomonas reinhardtii 137C; GenBank AAY42381.1; UniProt Q4U1D9
granule-bound starch synthase I (Sta2;GbssI), EC 2.4.1.21, 2.4.1.242 - Chlamydomonas reinhardtii 137C; GenBank AAC17969.3; UniProt O64925
α-1,3-glucan synthase (Ags1;CNG04420), EC 2.4.1.183 - Cryptococcus deneoformans JEC21; GenBank AAW44814.1; UniProt Q5KDD1, Q5VJG3
starch synthase (Gbss), EC 2.4.1.11 - Guillardia theta; GenBank CAH04621.1; UniProt Q5K2R5
α-1,3-glucan synthase (Ags1;HCBG_04272), EC 2.4.1.183 - Histoplasma capsulatum G186AR; GenBank EEH07393.1; UniProt C0NNE5
starch synthase (Gbss1A;Waxy), EC 2.4.1.242 - Hordeum vulgare; GenBank AAM74048.1; UniProt C3W8L9, P09842, P09842
starch synthase I (SSI), EC 2.4.1.21 - Hordeum vulgare; GenBank AAF37876.1; UniProt C3W8L3, Q9M5A3; PDB 4HLN
granule-bound starch synthase (GbssIb), EC 2.4.1.242 - Lathyrus oleraceus; GenBank CAC69955.1; UniProt Q93YB1
starch synthase (GBSSII;GBSS-II), EC 2.4.1.21 - Lathyrus oleraceus; GenBank CAA61269.1; UniProt Q43093
starch synthase (GBSSI;GBSS-I), EC 2.4.1.21 - Lathyrus oleraceus; GenBank AAB26591.1; UniProt Q43092
starch synthase (GbssI;Gbss), EC 2.4.1.21 - Manihot esculenta; GenBank CAA52273.1; UniProt D7R6G1, K7ND10, Q43784
granule bound starch synthase II (GBSSII), EC 2.4.1.21 - Manihot esculenta; GenBank AAF13168.1; UniProt B3SRP3, Q9SPH5
starch synthase (SsI) (soluble), EC 2.4.1.21 - Oryza sativa; GenBank BAA03739.1; UniProt D3U2H8, Q0DEC8
starch synthase IIIa (Ssiii-1;SSIIIa;Os04g0624600), EC 2.4.1.21 - Oryza sativa Japonica Group; GenBank CAE03512.1; UniProt A0A0N7KJQ8, A0A8J8YHC2, D0TZS8, D0TZT0, Q0J9Z0, Q7XPQ4
starch synthase I (SsI;Os06g0160700), EC 2.4.1.21 - Oryza sativa Japonica Group; GenBank AAD49850.1; UniProt B7F2B2, G8DML2, Q0DEC8
starch synthase 1 (WaxyG;Wx;Gbss1;Os06g0133000), EC 2.4.1.21 - Oryza sativa Japonica Group; GenBank CCW36717.1; UniProt A0A076FRI5, A0A0D6DQE1, A0A0D6DQI8, A0EQG6, A0EQG8, A0EQH1, A0EQH2, A0EQH3, A0EQH5, A2Y8X2, A8QXF3, A8QXG3, A8QXG5, B3VDJ2, B7EHV0, B8XEJ0, B8XEJ1, B8XEJ2, B8XEJ4, B8XEJ7, B8XEJ8, B8XEK2, B8XEK3, B8XEK6, B8XEK7, B8XEK9, C7BA53, C7BA54, C8CBL1, C8CBL4, C8CBL5, C9DQS2, C9DQS6, C9DQS7, C9DQS8, D0TZY6, D0TZZ2, D3U2H9, F5BA67, P19395, Q0DEV5, Q8GZD6, R4JL77; PDB 3VUE, 3VUF
α-1,3-glucan synthase (Ags1;AGS1), EC 2.4.1.183 - Paracoccidioides brasiliensis Pb01 / ATCC-MYA-826; GenBank AAV52833.1; UniProt Q5S3X6
starch synthase I (Pvss1), EC 2.4.1.21 - Phaseolus vulgaris; GenBank BAD18845.1; UniProt Q75T80
starch synthase II-2 (Pvss22), EC 2.4.1.21 - Phaseolus vulgaris; GenBank BAD18847.1; UniProt Q75T41
starch synthase II (Pvss2), EC 2.4.1.21 - Phaseolus vulgaris; GenBank BAD18846.1; UniProt Q75T79
Starch synthase I (granule-bound) (GBSSI), EC 2.4.1.242 - Phaseolus vulgaris; GenBank BAA82346.1; UniProt Q9XIS6
starch synthase III (PvssIII), EC 2.4.1.21 - Phaseolus vulgaris; GenBank BAF49176.1; UniProt A4F2M4
α-1,3-glucan synthase (Ags1;MgAGS1;MG09639;MGG_09639), EC 2.4.1.183 - Pyricularia oryzae 70-15; GenBank EAA48102.1; UniProt G5EHH4
α-1,3-glucan synthase (Mok12;Pi011;SPBC32H8.13C), EC 2.4.1.183 - Schizosaccharomyces pombe 972h-; GenBank CAK8728821.1; UniProt Q9UUL4
α-1,3-glucan synthase (Mok13;SPBC16D10.05), EC 2.4.1.183 - Schizosaccharomyces pombe 972h-; GenBank BAA76559.1; UniProt Q9Y719
α-1,4-glucan synthase (Mok14;SPCC63.04), EC 2.4.1.- - Schizosaccharomyces pombe 972h-; GenBank BAA76560.1; UniProt Q9Y704
α-1,3-/α-1,4-glucan synthase (Ags1;Mok1;SPCC1281.01;SPCC338.01C;SPCC17A7.01), EC 2.4.1.-, 2.4.1.183 - Schizosaccharomyces pombe 972h-; GenBank AAC31430.1; UniProt Q9USK8
Starch synthase (isoform 1) (GBSS), EC 2.4.1.242 - Solanum tuberosum; GenBank ABY89288.2; UniProt B0ZTE3, Q00775, Q1PIB7
starch synthase (isoform 3) (SSSIII), EC 2.4.1.21 - Solanum tuberosum; GenBank AAE35726.1; UniProt C7F7H9, Q43846
starch synthase (isoform 4), EC 2.4.1.21 - Solanum tuberosum; GenBank CAA61241.2; UniProt Q43847
Starch synthase, EC 2.4.1.21 - Sorghum bicolor; GenBank AAC49804.1; UniProt A5Y362, A5Y363, A5Y364, A5Y365, A5Y366, A5Y369, A5Y372, A5Y374, A5Y377, A5Y378, A5Y380, Q43134, Q5NKS5
Starch synthase (soluble), EC 2.4.1.21 - Sorghum bicolor; GenBank AAD45815.2; UniProt Q9SBL2
starch synthase isoform IV, EC 2.4.1.21 - Triticum aestivum; GenBank AAK97773.1; UniProt A0A1D8RGD0, Q1KVP6, Q941L8
starch synthase (Gss1), EC 2.4.1.242 - Triticum aestivum; GenBank CAC79986.1; UniProt A0A3B6T8Q4, Q0KIW4, Q84QW7, Q9S7N5
Starch synthase (granule-bound) Wx-A1, EC 2.4.1.21 - Triticum aestivum; GenBank AAD26155.1; UniProt Q8S544, Q9XEN9
Starch synthase (granule-bound) Wx-D1, EC 2.4.1.21 - Triticum aestivum; GenBank AAD26156.1; UniProt Q8S543, Q9SYU0
Starch synthase (isoform 1), EC 2.4.1.11, 2.4.1.21 - Triticum aestivum; GenBank AAB26860.1; UniProt P27736, Q9SXK4
Starch synthase (isoform 2), EC 2.4.1.21 - Triticum aestivum; GenBank CAB69544.1; UniProt A0A9R1MHY6, O24398, Q2WGB1
starch synthase I-2 (Ssi-2;WSsi-2) (soluble), EC 2.4.1.21 - Triticum aestivum; GenBank CAB99210.1; UniProt A0A0S2I9Y3, A0A0S2IA49, Q43654
starch synthase I-1, EC 2.4.1.21 - Triticum aestivum; GenBank AAD54661.1; UniProt H6VMH1, Q9LEC0, Q9SQG9
granule-bound starch synthase GBSSII, EC 2.4.1.21 - Triticum aestivum; GenBank AAF14233.1; UniProt A0A088G554, A3F8B0, Q9SQ58
starch synthase IIα-1 (WSs2α-1), EC 2.4.1.21 - Triticum aestivum; GenBank CAB86618.1; UniProt A0A7T6TF40, Q9M466
starch synthase IIα-3 (WSs2α-3), EC 2.4.1.21 - Triticum aestivum; GenBank CAB96627.1; UniProt A0A3B6SG77, A0A7T6TF44, Q9LEE2
starch synthase IIα-2 (WSs2α-2), EC 2.4.1.21 - Triticum aestivum; GenBank CAB96626.1; UniProt A0A7T6TGE6, Q9LEE3
granule bound starch synthase I (GbssI), EC 2.4.1.21 - Triticum aestivum CHEYENNE; GenBank AAG27624.1; UniProt Q8S545, Q9FUU6
starch synthase (GBSSI) (Waxy), EC 2.4.1.242 - Triticum dicoccoides; GenBank BAA88509.1; UniProt Q9SLS9
starch synthase (GBSSI) (Waxy), EC 2.4.1.242 - Triticum dicoccoides; GenBank BAA88510.1; UniProt Q9SLS8
starch synthase (GBSSI) (Waxy), EC 2.4.1.242 - Triticum turgidum subsp. durum; GenBank BAA88512.1; UniProt Q9SLS6
starch synthase (GBSSI) (Waxy), EC 2.4.1.242 - Triticum turgidum subsp. durum; GenBank BAA88511.1; UniProt C5MKE1, C5MKE2, Q9SLS7
starch synthase III, EC 2.4.1.21 - Vigna unguiculata; GenBank CAB40374.1; UniProt Q9XGC0
starch synthase V, EC 2.4.1.21 - Vigna unguiculata; GenBank CAB40375.1; UniProt Q9XGC1
starch synthase (Waxy), EC 2.4.1.21 - Zea mays; GenBank AAA33520.1; UniProt A0A7S6RMG4, P04713
starch synthase (DULL1), EC 2.4.1.21 - Zea mays; GenBank AAC14014.1; UniProt O64923
Starch synthase I, EC 2.4.1.21 - Zea mays; GenBank CAB69545.1; UniProt C0PNE9, O49064
Starch synthase isoform zSTSII-1, EC 2.4.1.21 - Zea mays; GenBank AAD13341.1; UniProt C4J164, O48899, Q6RG16
Starch synthase isoform zSTSII-2, EC 2.4.1.21 - Zea mays; GenBank AAD13342.1; UniProt A0AAJ8WYG6, C0PC84, O48900

The entry described above is GlycosylTransferase family GT5.